Sulfate assimilation in Beauveria brongniartii RCEF 3172

Class: Sulfur metabolism. Proteins placed by automatic annotation (unreviewed entries).

Member: sulfate adenylyltransferase (EC 2.7.7.4); adenylyl-sulfate kinase (EC 2.7.1.25). Genes: MET3 (BBO_04687, A0A167E9Q0)
  sulfate + ATP + H(+) = adenosine 5'-phosphosulfate + diphosphate [RHEA:18133]
  adenosine 5'-phosphosulfate + ATP = 3'-phosphoadenylyl sulfate + ADP + H(+) [RHEA:24152]
